Peptidoglycan biosynthesis - Nicoliella spurrieriana
KEGG pathway lbe00550
Organism: Nicoliella spurrieriana (Prokaryotes > Bacteria > Bacilli > Nicoliella)
Genes are placed on KEGG's reference pathway by orthology. The organism may not use every step.
Class: Metabolism > Glycan biosynthesis and metabolism

## Reactions
UDP-N-acetyl-alpha-D-glucosamine => UDP-N-acetyl-3-(1-carboxyvinyl)-D-glucosamine. Phosphoenolpyruvate + UDP-N-acetyl-alpha-D-glucosamine <=> UDP-N-acetyl-3-(1-carboxyvinyl)-D-glucosamine + Orthophosphate (R00660, EC 2.5.1.7). Catalysed by UDP-N-acetylglucosamine 1-carboxyvinyltransferase: MOO44_02530, murA (MOO44_08185).
UDP-N-acetyl-3-(1-carboxyvinyl)-D-glucosamine => UDP-N-acetylmuramate. UDP-N-acetylmuramate + NAD+ <=> UDP-N-acetyl-3-(1-carboxyvinyl)-D-glucosamine + NADH + H+ (R03191, EC 1.3.1.98). Catalysed by UDP-N-acetylmuramate dehydrogenase: murB (MOO44_01915).
UDP-N-acetylmuramate => UDP-N-acetylmuramoyl-L-alanine. ATP + UDP-N-acetylmuramate + L-Alanine <=> ADP + Orthophosphate + UDP-N-acetylmuramoyl-L-alanine (R03193, EC 6.3.2.8). Catalysed by UDP-N-acetylmuramate--alanine ligase: murC (MOO44_07470).
UDP-N-acetylmuramoyl-L-alanine => UDP-N-acetylmuramoyl-L-alanyl-D-glutamate. ATP + UDP-N-acetylmuramoyl-L-alanine + D-Glutamate <=> ADP + Orthophosphate + UDP-N-acetylmuramoyl-L-alanyl-D-glutamate (R02783, EC 6.3.2.9). Catalysed by UDP-N-acetylmuramoylalanine--D-glutamate ligase: murD (MOO44_05940).
UDP-N-acetylmuramoyl-L-alanyl-gamma-D-glutamyl-L-lysine + D-Alanyl-D-alanine => UDPMurNAc(oyl-L-Ala-D-gamma-Glu-L-Lys-D-Ala-D-Ala). ATP + UDP-N-acetylmuramoyl-L-alanyl-gamma-D-glutamyl-L-lysine + D-Alanyl-D-alanine <=> ADP + Orthophosphate + UDPMurNAc(oyl-L-Ala-D-gamma-Glu-L-Lys-D-Ala-D-Ala) (R04573, EC 6.3.2.10). Catalysed by UDP-N-acetylmuramoyl-tripeptide--D-alanyl-D-alanine ligase: MOO44_02500.
UDPMurNAc(oyl-L-Ala-D-gamma-Glu-L-Lys-D-Ala-D-Ala) + di-trans,poly-cis-Undecaprenyl phosphate => MurAc(oyl-L-Ala-D-gamma-Glu-L-Lys-D-Ala-D-Ala)-diphospho-undecaprenol. UDPMurNAc(oyl-L-Ala-D-gamma-Glu-L-Lys-D-Ala-D-Ala) + di-trans,poly-cis-Undecaprenyl phosphate <=> UMP + MurAc(oyl-L-Ala-D-gamma-Glu-L-Lys-D-Ala-D-Ala)-diphospho-undecaprenol (R05629, EC 2.7.8.13). Catalysed by phospho-N-acetylmuramoyl-pentapeptide-transferase: mraY (MOO44_05935).
MurAc(oyl-L-Ala-D-gamma-Glu-L-Lys-D-Ala-D-Ala)-diphospho-undecaprenol => Undecaprenyl-diphospho-N-acetylmuramoyl-(N-acetylglucosamine)-L-alanyl-gamma-D-glutamyl-L-lysyl-D-alanyl-D-alanine. MurAc(oyl-L-Ala-D-gamma-Glu-L-Lys-D-Ala-D-Ala)-diphospho-undecaprenol + UDP-N-acetyl-alpha-D-glucosamine <=> Undecaprenyl-diphospho-N-acetylmuramoyl-(N-acetylglucosamine)-L-alanyl-gamma-D-glutamyl-L-lysyl-D-alanyl-D-alanine + UDP (R05662, EC 2.4.1.227). Catalysed by UDP-N-acetylglucosamine--N-acetylmuramyl-(pentapeptide) pyrophosphoryl-undecaprenol N-acetylglucosamine transferase: murG (MOO44_05945).
Undecaprenyl-diphospho-N-acetylmuramoyl-(N-acetylglucosamine)-L-alanyl-gamma-D-glutamyl-L-lysyl-D-alanyl-D-alanine => Undecaprenyl-diphospho-N-acetylmuramoyl-(N-acetylglucosamine)-L-alanyl-D-isoglutaminyl-L-lysyl-D-alanyl-D-alanine. ATP + Undecaprenyl-diphospho-N-acetylmuramoyl-(N-acetylglucosamine)-L-alanyl-gamma-D-glutamyl-L-lysyl-D-alanyl-D-alanine + Ammonia <=> ADP + Orthophosphate + Undecaprenyl-diphospho-N-acetylmuramoyl-(N-acetylglucosamine)-L-alanyl-D-isoglutaminyl-L-lysyl-D-alanyl-D-alanine (R05030, EC 6.3.5.13). Catalysed by lipid II isoglutaminyl synthase (glutamine-hydrolysing): MOO44_08270; lipid II isoglutaminyl synthase (glutamine-hydrolysing): MOO44_08265.
UDP-N-acetylmuramoyl-L-alanyl-D-glutamate => UDP-N-acetylmuramoyl-L-alanyl-gamma-D-glutamyl-meso-2,6-diaminopimelate. ATP + UDP-N-acetylmuramoyl-L-alanyl-D-glutamate + meso-2,6-Diaminoheptanedioate <=> ADP + Orthophosphate + UDP-N-acetylmuramoyl-L-alanyl-gamma-D-glutamyl-meso-2,6-diaminopimelate (R02788, EC 6.3.2.13). Catalysed by UDP-N-acetylmuramoyl-L-alanyl-D-glutamate--2,6-diaminopimelate ligase: MOO44_07570.
UDP-N-acetylmuramoyl-L-alanyl-gamma-D-glutamyl-meso-2,6-diaminopimelate + D-Alanyl-D-alanine => UDP-N-acetylmuramoyl-L-alanyl-D-glutamyl-6-carboxy-L-lysyl-D-alanyl-D-alanine. ATP + UDP-N-acetylmuramoyl-L-alanyl-gamma-D-glutamyl-meso-2,6-diaminopimelate + D-Alanyl-D-alanine <=> ADP + Orthophosphate + UDP-N-acetylmuramoyl-L-alanyl-D-glutamyl-6-carboxy-L-lysyl-D-alanyl-D-alanine (R04617, EC 6.3.2.10). Catalysed by UDP-N-acetylmuramoyl-tripeptide--D-alanyl-D-alanine ligase: MOO44_02500.
UDP-N-acetylmuramoyl-L-alanyl-D-glutamyl-6-carboxy-L-lysyl-D-alanyl-D-alanine + di-trans,poly-cis-Undecaprenyl phosphate => Undecaprenyl-diphospho-N-acetylmuramoyl-L-alanyl-D-glutamyl-meso-2,6-diaminopimeloyl-D-alanyl-D-alanine. UDP-N-acetylmuramoyl-L-alanyl-D-glutamyl-6-carboxy-L-lysyl-D-alanyl-D-alanine + di-trans,poly-cis-Undecaprenyl phosphate <=> UMP + Undecaprenyl-diphospho-N-acetylmuramoyl-L-alanyl-D-glutamyl-meso-2,6-diaminopimeloyl-D-alanyl-D-alanine (R05630, EC 2.7.8.13). Catalysed by phospho-N-acetylmuramoyl-pentapeptide-transferase: mraY.
Undecaprenyl-diphospho-N-acetylmuramoyl-L-alanyl-D-glutamyl-meso-2,6-diaminopimeloyl-D-alanyl-D-alanine => Undecaprenyl-diphospho-N-acetylmuramoyl-(N-acetylglucosamine)-L-alanyl-D-glutamyl-meso-2,6-diaminopimeloyl-D-alanyl-D-alanine. Undecaprenyl-diphospho-N-acetylmuramoyl-L-alanyl-D-glutamyl-meso-2,6-diaminopimeloyl-D-alanyl-D-alanine + UDP-N-acetyl-alpha-D-glucosamine <=> Undecaprenyl-diphospho-N-acetylmuramoyl-(N-acetylglucosamine)-L-alanyl-D-glutamyl-meso-2,6-diaminopimeloyl-D-alanyl-D-alanine + UDP (R05032, EC 2.4.1.227). Catalysed by UDP-N-acetylglucosamine--N-acetylmuramyl-(pentapeptide) pyrophosphoryl-undecaprenol N-acetylglucosamine transferase: murG.
UDP-N-acetyl-3-(1-carboxyvinyl)-D-glucosamine => UDP-N-acetylmuramate. UDP-N-acetylmuramate + NADP+ <=> UDP-N-acetyl-3-(1-carboxyvinyl)-D-glucosamine + NADPH + H+ (R03192, EC 1.3.1.98). Catalysed by UDP-N-acetylmuramate dehydrogenase: murB.
D-Alanine <=> D-Alanyl-D-alanine. ATP + 2 D-Alanine <=> ADP + Orthophosphate + D-Alanyl-D-alanine (R01150, EC 6.3.2.4). Catalysed by D-alanine-D-alanine ligase: MOO44_08130.
di-trans,poly-cis-Undecaprenol => di-trans,poly-cis-Undecaprenyl phosphate. ATP + di-trans,poly-cis-Undecaprenol <=> ADP + di-trans,poly-cis-Undecaprenyl phosphate (R05626, EC 2.7.1.66). Catalysed by undecaprenol kinase: MOO44_06505.
trans,trans-Farnesyl diphosphate => di-trans,poly-cis-Undecaprenyl diphosphate. trans,trans-Farnesyl diphosphate + 8 Isopentenyl diphosphate <=> di-trans,poly-cis-Undecaprenyl diphosphate + 8 Diphosphate (R06447, EC 2.5.1.31). Catalysed by undecaprenyl diphosphate synthase: MOO44_06300.

## Other genes on the map
MOO44_06895: penicillin-binding protein [K05366; EC 2.4.99.28, 3.4.16.4]
MOO44_07525: PBP1A family penicillin-binding protein [K12555; EC 2.4.99.28, 3.4.16.4]
MOO44_05930: penicillin-binding protein [K08724]
MOO44_07295: penicillin-binding protein 2 [K21465]
MOO44_02725: D-alanyl-D-alanine carboxypeptidase [K07258; EC 3.4.16.4]
